Phosphotransferase system (PTS) - Pseudolactococcus raffinolactis
KEGG pathway lrn02060
Organism: Pseudolactococcus raffinolactis (Prokaryotes > Bacteria > Bacilli > Pseudolactococcus)
The steps and any description are KEGG's general ones. This genome's genes are matched to them by orthology.
Class: Environmental Information Processing > Membrane transport

The phosphoenolpyruvate (PEP)-dependent phosphotransferase system (PTS) is a major mechanism used by bacteria for uptake of carbohydrates, particularly hexoses, hexitols, and disaccharides, where the source of energy is from PEP. The PTS consists of two general components, enzyme I (EI) and histidine phosphocarrier protein (HPr), and of membrane-bound sugar specific permeases (enzymes II). Each enzyme II (EII) complex consists of one or two hydrophobic integral membrane domains (domains C and D) and two hydrophilic domains (domains A and B). EII complexes may exist as distinct proteins or as a single multidomain protein. The PTS catalyzes the uptake of carbohydrates and their conversion into their respective phosphoesters during transport. There are four successive phosphoryl transfers in the PTS. Initial autophosphorylation of EI, using PEP as a substrate, is followed by transfer of the phosphoryl group from EI to HPr. EIIA catalyzes the self-phosphoryl transfer from HPr after which the phosphoryl group is transferred to histidine or cysteine residues of EIIB. The sugar is transported through the membrane-bound EIIC and is phosphorylated by the appropriate sugar-specific EIIB.

Interactions and regulation (reference wiring, genes placed by orthology):
ptsP activates CMV25_03905 [ptsH] by phosphorylation.
CMV25_03905 [ptsH] activates CMV25_08025 [crr], CMV25_02175 [nagE], the complex of CMV25_08015 [malX] + CMV25_08025 [crr], CMV25_09410 [scrA]/CMV25_00255 [scrA], the complex of CMV25_08325 [treB] + CMV25_08025 [crr], the complex of CMV25_10690 [lacE] + CMV25_10695 [lacF], the complex of CMV25_01120 [celB] group (CMV25_01120 [celB], CMV25_01170 [celB], CMV25_07190 [celB], CMV25_07350 [celB], CMV25_07820 [celB], CMV25_04475 [celB]) + CMV25_01115 [celA]/CMV25_08795 [celA] + CMV25_01110 [celC]/CMV25_01175 [celC]/CMV25_04480 [celC], CMV25_07045 [cmtB]/CMV25_07035 [mtlA], the complex of CMV25_06570 [manZ]/CMV25_09015 [manZ] + CMV25_06565 [manY]/CMV25_09020 [manY] + CMV25_09025 [manX], the complex of CMV25_04515 [levG] + CMV25_04520 [levF] + CMV25_04525 [levE] + CMV25_04530 [levD], the complex of CMV25_01755 [agaV] + CMV25_01745 [agaE] + CMV25_01750 [agaW] + CMV25_01765 [agaF], CMV25_01765 [agaF], the complex of CMV25_01135 [gatB] + CMV25_01125 [gatC] + CMV25_01130 [gatA], the complex of CMV25_10625 [ulaA]/CMV25_04395 [ulaA] + CMV25_04400 [ulaC]/CMV25_10635 [ulaC] + CMV25_10630 [ulaB]/CMV25_04390 [ulaB] and CMV25_06575 [gfrA] by phosphorylation.
CMV25_08025 [crr] is linked to D-Glucose 6-phosphate (relation type not given).
The complex of CMV25_06570 [manZ]/CMV25_09015 [manZ] + CMV25_06565 [manY]/CMV25_09020 [manY] + CMV25_09025 [manX] is linked to D-Mannose 6-phosphate (relation type not given).
CMV25_02175 [nagE] is linked to N-Acetyl-D-glucosamine 6-phosphate (relation type not given).
The complex of CMV25_08015 [malX] + CMV25_08025 [crr] is linked to Maltose 6'-phosphate/D-Glucose 6-phosphate (relation type not given).
CMV25_06575 [gfrA] is linked to Fructoselysine 6-phosphate/Glucoselysine-6-phosphate (relation type not given).
The complex of CMV25_04515 [levG] + CMV25_04520 [levF] + CMV25_04525 [levE] + CMV25_04530 [levD] is linked to D-Fructose 1-phosphate (relation type not given).
CMV25_09410 [scrA]/CMV25_00255 [scrA] is linked to Sucrose 6-phosphate (relation type not given).
CMV25_08025 [crr] is linked to Arbutin 6-phosphate/Salicin 6-phosphate/6-Phospho-beta-D-glucosyl-(1,4)-D-glucose (relation type not given).
CMV25_01765 [agaF] is linked to D-Galactosamine 6-phosphate (relation type not given).
The complex of CMV25_01755 [agaV] + CMV25_01745 [agaE] + CMV25_01750 [agaW] + CMV25_01765 [agaF] is linked to N-Acetyl-D-galactosamine 6-phosphate (relation type not given).
CMV25_08025 [crr] is linked to N-Acetylmuramic acid 6-phosphate (relation type not given).
The complex of CMV25_08325 [treB] + CMV25_08025 [crr] is linked to alpha,alpha'-Trehalose 6-phosphate (relation type not given).
The complex of CMV25_01135 [gatB] + CMV25_01125 [gatC] + CMV25_01130 [gatA] is linked to Galactitol 1-phosphate (relation type not given).
CMV25_07045 [cmtB]/CMV25_07035 [mtlA] is linked to D-Mannitol 1-phosphate (relation type not given).
The complex of CMV25_10690 [lacE] + CMV25_10695 [lacF] is linked to Lactose 6'-phosphate (relation type not given).
The complex of CMV25_10625 [ulaA]/CMV25_04395 [ulaA] + CMV25_04400 [ulaC]/CMV25_10635 [ulaC] + CMV25_10630 [ulaB]/CMV25_04390 [ulaB] is linked to L-Ascorbate 6-phosphate (relation type not given).
The complex of CMV25_01120 [celB] group + CMV25_01115 [celA]/CMV25_08795 [celA] + CMV25_01110 [celC]/CMV25_01175 [celC]/CMV25_04480 [celC] is linked to N,N'-Diacetylchitobiose 6'-phosphate/6-Phospho-beta-D-glucosyl-(1,4)-D-glucose (relation type not given).
CMV25_03905 [ptsH] activates CMV25_06600 [fruA] by phosphorylation.
D-Glucose is linked to CMV25_08025 [crr] (relation type not given).
D-Mannose is linked to the complex of CMV25_06570 [manZ]/CMV25_09015 [manZ] + CMV25_06565 [manY]/CMV25_09020 [manY] + CMV25_09025 [manX] (relation type not given).
pfkB is linked to beta-D-Fructose 1,6-bisphosphate (relation type not given).
N-Acetyl-D-glucosamine is linked to CMV25_02175 [nagE] (relation type not given).
Maltose/D-Glucose is linked to the complex of CMV25_08015 [malX] + CMV25_08025 [crr] (relation type not given).
D-Fructose is linked to the complex of CMV25_04515 [levG] + CMV25_04520 [levF] + CMV25_04525 [levE] + CMV25_04530 [levD] (relation type not given).
Fructoselysine/Glucoselysine is linked to CMV25_06575 [gfrA] (relation type not given).
Sucrose is linked to CMV25_09410 [scrA]/CMV25_00255 [scrA] (relation type not given).
Arbutin/Salicin/Cellobiose is linked to CMV25_08025 [crr] (relation type not given).
N-Acetyl-D-galactosamine is linked to the complex of CMV25_01755 [agaV] + CMV25_01745 [agaE] + CMV25_01750 [agaW] + CMV25_01765 [agaF] (relation type not given).
D-Galactosamine is linked to CMV25_01765 [agaF] (relation type not given).
alpha,alpha-Trehalose is linked to the complex of CMV25_08325 [treB] + CMV25_08025 [crr] (relation type not given).
N-Acetylmuramate is linked to CMV25_08025 [crr] (relation type not given).
Galactitol is linked to the complex of CMV25_01135 [gatB] + CMV25_01125 [gatC] + CMV25_01130 [gatA] (relation type not given).
Lactose is linked to the complex of CMV25_10690 [lacE] + CMV25_10695 [lacF] (relation type not given).
Mannitol is linked to CMV25_07045 [cmtB]/CMV25_07035 [mtlA] (relation type not given).
Ascorbate is linked to the complex of CMV25_10625 [ulaA]/CMV25_04395 [ulaA] + CMV25_04400 [ulaC]/CMV25_10635 [ulaC] + CMV25_10630 [ulaB]/CMV25_04390 [ulaB] (relation type not given).
Cellobiose/Chitobiose is linked to the complex of CMV25_01120 [celB] group + CMV25_01115 [celA]/CMV25_08795 [celA] + CMV25_01110 [celC]/CMV25_01175 [celC]/CMV25_04480 [celC] (relation type not given).

Genes:
ptsP (CMV25_03900): phosphoenolpyruvate--protein phosphotransferase [K08483; EC 2.7.3.9]
CMV25_03905: phosphocarrier protein HPr [K02784]
CMV25_08025: sugar permease [K02777; EC 2.7.1.-]
CMV25_02175: PTS N-acetylglucosamine transporter subunit IIABC [K02804; EC 2.7.1.193]
CMV25_08015: PTS mannose transporter subunit IIAB [K02791; EC 2.7.1.199, 2.7.1.208]
CMV25_11085: PTS glucose/maltose transporter subunit IIBCA [K20108; EC 2.7.1.208]
CMV25_09410: PTS beta-glucoside transporter subunit EIIBCA [K02810; EC 2.7.1.211]
CMV25_00255: PTS beta-glucoside transporter subunit EIIBCA [K02810; EC 2.7.1.211]
CMV25_08325: PTS trehalose transporter subunit IIBC [K02819; EC 2.7.1.201]
CMV25_07045: PTS mannitol transporter subunit IIA [K02798; EC 2.7.1.197]
CMV25_07035: PTS mannitol transporter subunit IIB [K02800; EC 2.7.1.197]
CMV25_10695: PTS lactose transporter subunit IIA [K02786; EC 2.7.1.207]
CMV25_10690: PTS lactose transporter subunit IIBC [K02788; EC 2.7.1.207]
CMV25_01110: PTS lactose/cellobiose transporter subunit IIA [K02759; EC 2.7.1.196, 2.7.1.205]
CMV25_01175: PTS mannose transporter subunit IIA [K02759; EC 2.7.1.196, 2.7.1.205]
CMV25_04480: PTS lactose/cellobiose transporter subunit IIA [K02759; EC 2.7.1.196, 2.7.1.205]
CMV25_01115: PTS sugar transporter subunit IIB [K02760; EC 2.7.1.196, 2.7.1.205]
CMV25_08795: PTS sugar transporter subunit IIB [K02760; EC 2.7.1.196, 2.7.1.205]
CMV25_01120: PTS cellobiose transporter subunit IIC [K02761]
CMV25_01170: PTS cellobiose transporter subunit IIC [K02761]
CMV25_07190: PTS cellobiose transporter subunit IIC [K02761]
CMV25_07350: oligo-beta-mannoside permease IIC protein [K02761]
CMV25_07820: PTS cellbiose transporter subunit IIC [K02761]
CMV25_04475: PTS cellobiose transporter subunit IIC [K02761]
CMV25_09025: PTS mannose transporter subunit IIAB [K02794; EC 2.7.1.191]
CMV25_06565: PTS N-acetylgalactosamine transporter subunit IIA [K02795]
CMV25_09020: PTS mannose/fructose/sorbose transporter subunit IIC [K02795]
CMV25_06570: PTS fructose transporter subunit IID [K02796]
CMV25_09015: PTS mannose family transporter subunit IID [K02796]
CMV25_06575: PTS N-acetylglucosamine transporter subunit IIBC [K19506; EC 2.7.1.-]
CMV25_04530: PTS fructose transporter subunit IIA [K11194; EC 2.7.1.202]
CMV25_04525: PTS fructose transporter subunit IIB [K11195; EC 2.7.1.202]
CMV25_04520: PTS mannose/fructose/sorbose transporter subunit IIC [K11196]
CMV25_04515: PTS mannose transporter subunit IID [K02771]
CMV25_01765: PTS N-acetylgalactosamine IIA subunit [K02744; EC 2.7.1.-]
CMV25_01755: PTS mannose/fructose/sorbose transporter subunit IIB [K02745; EC 2.7.1.-]
CMV25_01750: PTS acetylgalactosamine transporter subunit IIC [K02746]
CMV25_01745: PTS mannose transporter subunit IID [K02747]
CMV25_01130: PTS galactitol transporter subunit IIA [K02773; EC 2.7.1.200]
CMV25_01135: PTS galactitol transporter subunit IIB [K02774; EC 2.7.1.200]
CMV25_01125: PTS sugar transporter subunit IIC [K02775]
CMV25_04400: PTS ascorbate transporter subunit IIA [K02821; EC 2.7.1.194]
CMV25_10635: transcriptional antiterminator [K02821; EC 2.7.1.194]
CMV25_10630: PTS lactose transporter subunit IIB [K02822; EC 2.7.1.194]
CMV25_04390: PTS ascorbate transporter subunit IIB [K02822; EC 2.7.1.194]
CMV25_10625: PTS ascorbate transporter subunit IIC [K03475]
CMV25_04395: PTS ascorbate transporter subunit IIC [K03475]
CMV25_06600: PTS fructose transporter subunit IIC [K02770; EC 2.7.1.202]
pfkB (CMV25_06595): 1-phosphofructokinase [K00882; EC 2.7.1.56]
